# RNA processing > RNA surveillance > mRNA deadenylation-dependent decay > mRNA deadenylation > poly(A)-specific ribonuclease (PARN)

Organism: Cenchrus purpureus
Source: MapMan bin assignment (PLAZA 5.0)

Genes assigned to this bin (2):
- GWHGAORA022662
- GWHGAORA061952

Identifier: 16.4.2.1.1
Parent bin: RNA processing > RNA surveillance > mRNA deadenylation-dependent decay > mRNA deadenylation
